Organism: Sus scrofa

Receptors in cell-cell communication lists:
- ADAM11: listed by ConnectomeDB2025; inferred from the human pair; PMID 20220021
- ADAM22: listed by ConnectomeDB2025; inferred from the human pair; PMID 21829378
- ADAM23: listed by ConnectomeDB2025; inferred from the human pair; PMID 21829378

Ligand: LGI2